Organism: Quercus lobata
Source: MapMan bin assignment (PLAZA 5.0)

Genes assigned to this bin (4):
- QL02p071425
- LOC115983543 (DHBP synthase RibB-like alpha/beta domain-containing protein)
- QL03p063529
- QL03p063925

MapMan bin: RNA processing > RNA modification > N6-threonylcarbamoylation > threonylcarbamoyl-AMP synthase (SUA5)
Identifier: 16.5.2.1
Parent bin: RNA processing > RNA modification > N6-threonylcarbamoylation
